D-Amino acid metabolism - Coniophora puteana
KEGG pathway cput00470
Organism: Coniophora puteana (Eukaryotes > Fungi > Basidiomycetes > Agaricomycetes)
The steps and any description are KEGG's general ones. This genome's genes are matched to them by orthology.
Class: Metabolism > Metabolism of other amino acids

Reactions:
  cis-4-Hydroxy-D-proline => 1-Pyrroline-4-hydroxy-2-carboxylate. cis-4-Hydroxy-D-proline + Oxygen <=> 1-Pyrroline-4-hydroxy-2-carboxylate + Hydrogen peroxide (R04221, EC 1.4.3.3). Catalysed by D-amino-acid oxidase: CONPUDRAFT_115900, CONPUDRAFT_129240, CONPUDRAFT_109547.
  D-Arginine => D-Ornithine. D-Arginine + H2O <=> D-Ornithine + Urea (R02458, EC 3.5.3.10). Catalysed by guanidinobutyrase / D-arginase: CONPUDRAFT_95965, CONPUDRAFT_115801, CONPUDRAFT_93465.
  D-Ornithine => 5-Amino-2-oxopentanoic acid. D-Ornithine + H2O + Oxygen <=> 5-Amino-2-oxopentanoic acid + Ammonia + Hydrogen peroxide (R02457, EC 1.4.3.3). Catalysed by D-amino-acid oxidase: CONPUDRAFT_115900, CONPUDRAFT_129240, CONPUDRAFT_109547.
  D-Arginine => 5-Guanidino-2-oxopentanoate. D-Arginine + H2O + Oxygen <=> 5-Guanidino-2-oxopentanoate + Ammonia + Hydrogen peroxide (R02923, EC 1.4.3.3). Catalysed by D-amino-acid oxidase: CONPUDRAFT_115900, CONPUDRAFT_129240, CONPUDRAFT_109547.
  D-Aspartate => Oxaloacetate. D-Aspartate + H2O + Oxygen <=> Oxaloacetate + Ammonia + Hydrogen peroxide (R00359, EC 1.4.3.1). Catalysed by D-aspartate oxidase: CONPUDRAFT_146163.
  D-Serine <=> Pyruvate. D-Serine <=> Pyruvate + Ammonia (R00221, EC 4.3.1.18). Catalysed by D-serine ammonia-lyase: CONPUDRAFT_91110.
  D-Proline => 1-Pyrroline-2-carboxylate. D-Proline + Oxygen <=> 1-Pyrroline-2-carboxylate + Hydrogen peroxide (R02894, EC 1.4.3.3). Catalysed by D-amino-acid oxidase: CONPUDRAFT_115900, CONPUDRAFT_129240, CONPUDRAFT_109547.
